Glyoxylate Metabolism in Anoxybacillus gonensis G2
Subsystem of EMBL GEMs Anoxybacillus gonensis G2, a genome-scale metabolic model of Anoxybacillus gonensis G2. It holds 3 reactions and 2 genes.
The model file names no subsystems; reactions are grouped by the subsystem or pathway that their identifiers have in BiGG, VMH, KEGG or MetaCyc, so a group may be only a fragment of its pathway.

- ATP + (R)-Glycerate → 3-Phospho-D-glycerate + ADP + H+ in the cytosol. Glycerate kinase (EC 2.7.1.31), encoded by WP_035067001.1.
- Glyoxylate + H+ + NADH → Glycolate + NAD+ in the cytosol. Glycolate dehydrogenase (NAD) (EC 1.1.1.79), encoded by WP_009362240.1.
- Glyoxylate + H+ + NADPH → Glycolate + NADP+ in the cytosol. Glycolate dehydrogenase (NADP) (EC 1.1.1.79), encoded by WP_009362240.1.

Genes: WP_035067001.1, WP_009362240.1